# Pinene, camphor and geraniol degradation - Serratia grimesii
KEGG pathway sgri00907
Organism: Serratia grimesii (Prokaryotes > Bacteria > Enterobacteria > Serratia)
Projected from a reference pathway through KEGG orthologs, so not all of it need apply to this organism.
Only part of this genome's gene assignments is listed here.
Class: Metabolism > Metabolism of terpenoids and polyketides

Reactions
  7-Methyl-3-oxo-6-octenoyl-CoA => 5-Methylhex-4-enoyl-CoA. 7-Methyl-3-oxo-6-octenoyl-CoA + CoA <=> 5-Methylhex-4-enoyl-CoA + Acetyl-CoA (R08091, EC 2.3.1.16). Catalysed by acetyl-CoA acyltransferase: fadA (SGBXF1_00278), fadI (SGBXF1_03442).
  (2E)-5-Methylhexa-2,4-dienoyl-CoA => 3-Hydroxy-5-methylhex-4-enoyl-CoA. (2E)-5-Methylhexa-2,4-dienoyl-CoA + H2O <=> 3-Hydroxy-5-methylhex-4-enoyl-CoA (R08093, EC 4.2.1.17). Catalysed by enoyl-CoA hydratase: paaF_1 (SGBXF1_03095); 3-hydroxyacyl-CoA dehydrogenase / enoyl-CoA hydratase / 3-hydroxybutyryl-CoA epimerase: fadJ (SGBXF1_03441); 3-hydroxyacyl-CoA dehydrogenase / enoyl-CoA hydratase / 3-hydroxybutyryl-CoA epimerase / enoyl-CoA isomerase: fadB (SGBXF1_00279).
  3-Hydroxy-5-methylhex-4-enoyl-CoA => 5-Methyl-3-oxo-4-hexenoyl-CoA. 3-Hydroxy-5-methylhex-4-enoyl-CoA + NAD+ <=> 5-Methyl-3-oxo-4-hexenoyl-CoA + NADH + H+ (R08094, EC 1.1.1.35). Catalysed by 3-hydroxyacyl-CoA dehydrogenase / enoyl-CoA hydratase / 3-hydroxybutyryl-CoA epimerase: fadJ; 3-hydroxyacyl-CoA dehydrogenase / enoyl-CoA hydratase / 3-hydroxybutyryl-CoA epimerase / enoyl-CoA isomerase: fadB.
  5-Methyl-3-oxo-4-hexenoyl-CoA => 3-Methylcrotonyl-CoA. 5-Methyl-3-oxo-4-hexenoyl-CoA + CoA <=> 3-Methylcrotonyl-CoA + Acetyl-CoA (R08095, EC 2.3.1.16). Catalysed by acetyl-CoA acyltransferase: fadA, fadI.
  cis-2-Methyl-5-isopropylhexa-2,5-dienoyl-CoA => 3-Hydroxy-2,6-dimethyl-5-methylene-heptanoyl-CoA. cis-2-Methyl-5-isopropylhexa-2,5-dienoyl-CoA + H2O <=> 3-Hydroxy-2,6-dimethyl-5-methylene-heptanoyl-CoA (R06411, EC 4.2.1.17). Catalysed by enoyl-CoA hydratase: paaF_1; 3-hydroxyacyl-CoA dehydrogenase / enoyl-CoA hydratase / 3-hydroxybutyryl-CoA epimerase: fadJ; 3-hydroxyacyl-CoA dehydrogenase / enoyl-CoA hydratase / 3-hydroxybutyryl-CoA epimerase / enoyl-CoA isomerase: fadB.
  trans-2-Methyl-5-isopropylhexa-2,5-dienoyl-CoA => 3-Hydroxy-2,6-dimethyl-5-methylene-heptanoyl-CoA. trans-2-Methyl-5-isopropylhexa-2,5-dienoyl-CoA + H2O <=> 3-Hydroxy-2,6-dimethyl-5-methylene-heptanoyl-CoA (R06412, EC 4.2.1.17). Catalysed by enoyl-CoA hydratase: paaF_1; 3-hydroxyacyl-CoA dehydrogenase / enoyl-CoA hydratase / 3-hydroxybutyryl-CoA epimerase: fadJ; 3-hydroxyacyl-CoA dehydrogenase / enoyl-CoA hydratase / 3-hydroxybutyryl-CoA epimerase / enoyl-CoA isomerase: fadB.
